A KEGG organism pathway
Organism: Erigeron canadensis (horseweed) (Eukaryotes > Plants > Eudicots > Daisy family)
Genes are placed on KEGG's reference pathway by orthology. The organism may not use every step.

## Reaction sequence 1
1) UDP-glucose => UDP-4-dehydro-6-deoxy-D-glucose. UDP-glucose <=> UDP-4-dehydro-6-deoxy-D-glucose + H2O (R00293, EC 4.2.1.76). Catalysed by UDP-glucose 4,6-dehydratase: 122585463, 122592632, 122599236.
2) UDP-4-dehydro-6-deoxy-D-glucose <=> UDP-4-keto-rhamnose (R08704, EC 1.1.1.-, 5.1.3.-). Catalysed by 3,5-epimerase/4-reductase: 122600769.
3) UDP-4-keto-rhamnose => UDP-L-rhamnose. UDP-4-keto-rhamnose + NADPH + H+ <=> UDP-L-rhamnose + NADP+ (R08705, EC 1.1.1.-). Catalysed by 3,5-epimerase/4-reductase: 122600769.

## Reaction sequence 2
1) GDP-mannose => GDP-4-dehydro-6-deoxy-D-mannose. GDP-mannose <=> GDP-4-dehydro-6-deoxy-D-mannose + H2O (R00888, EC 4.2.1.47). Catalysed by GDPmannose 4,6-dehydratase: 122588198, 122588534.
2) GDP-4-dehydro-6-deoxy-D-mannose => GDP-L-fucose. GDP-L-fucose + NADP+ <=> GDP-4-dehydro-6-deoxy-D-mannose + NADPH + H+ (R05692, EC 1.1.1.271). Catalysed by GDP-L-fucose synthase: 122604560.

## Reaction sequence 3 (genes listed for only part of it)
1) D-Ribulose 5-phosphate <=> D-Arabinose 5-phosphate. D-Arabinose 5-phosphate <=> D-Ribulose 5-phosphate (R01530, EC 5.3.1.13). Catalysed by arabinose-5-phosphate isomerase: 122579313.
2) D-Arabinose 5-phosphate => 3-Deoxy-D-manno-octulosonate 8-phosphate. 3-Deoxy-D-manno-octulosonate 8-phosphate + Orthophosphate <=> Phosphoenolpyruvate + D-Arabinose 5-phosphate + H2O (R03254, EC 2.5.1.55). Catalysed by 2-dehydro-3-deoxyphosphooctonate aldolase (KDO 8-P synthase): 122603043.
3) 3-Deoxy-D-manno-octulosonate 8-phosphate => 3-Deoxy-D-manno-octulosonate. Reaction R03350. No gene is listed for this step.
4) 3-Deoxy-D-manno-octulosonate => CMP-3-deoxy-D-manno-octulosonate. CTP + 3-Deoxy-D-manno-octulosonate <=> Diphosphate + CMP-3-deoxy-D-manno-octulosonate (R03351, EC 2.7.7.38). Catalysed by 3-deoxy-manno-octulosonate cytidylyltransferase (CMP-KDO synthetase): 122603655.

## Further reactions
UDP-glucose => UDP-glucuronate. UDP-glucose + H2O + 2 NAD+ <=> UDP-glucuronate + 2 NADH + 2 H+ (R00286, EC 1.1.1.22). Catalysed by UDPglucose 6-dehydrogenase: 122578559, 122586899, 122589634, 122603501, 122607535, 122611099.
D-Mannose 1-phosphate <=> GDP-mannose. GTP + D-Mannose 1-phosphate <=> Diphosphate + GDP-mannose (R00885, EC 2.7.7.13). Catalysed by mannose-1-phosphate guanylyltransferase: 122588453, 122588809, 122589047, 122603647.
Ferricytochrome b5 => Ferrocytochrome b5. NADH + 2 Ferricytochrome b5 <=> NAD+ + 2 Ferrocytochrome b5 + H+ (R00100, EC 1.6.2.2). Catalysed by cytochrome-b5 reductase: 122582021, 122593937, 122596312.
D-Glucose 1-phosphate <=> UDP-glucose. UTP + D-Glucose 1-phosphate <=> Diphosphate + UDP-glucose (R00289, EC 2.7.7.64, 2.7.7.9). Catalysed by UTP--glucose-1-phosphate uridylyltransferase: 122592285, 122609978; UDP-sugar pyrophosphorylase: 122603150, 122609402; UTP---glucose-1-phosphate uridylyltransferase: 122602809.
N-Acetyl-alpha-D-glucosamine 1-phosphate => UDP-N-acetyl-alpha-D-glucosamine. UTP + N-Acetyl-alpha-D-glucosamine 1-phosphate <=> Diphosphate + UDP-N-acetyl-alpha-D-glucosamine (R00416, EC 2.7.7.23). Catalysed by UDP-N-acetylglucosamine/UDP-N-acetylgalactosamine diphosphorylase: 122603320.

The pathway described above: O-Antigen nucleotide sugar biosynthesis - Erigeron canadensis (horseweed)
KEGG pathway ecad00541
Class: Metabolism > Glycan biosynthesis and metabolism

## Modules complete in this genome
GDP-L-Fuc biosynthesis, GDP-Man => GDP-L-Fuc (M01016)
UDP-L-Rha biosynthesis, UDP-Glc => UDP-L-Rha (M01021)
